Dimethylallyl diphosphate biosynthesis in Lentisphaera araneosa HTCC2155

Class: Isoprenoid biosynthesis. Proteins placed by automatic annotation (unreviewed entries).

Sub-pathway: dimethylallyl diphosphate from (2E)-4-hydroxy-3-methylbutenyl diphosphate
Step 1 of 1: 4-hydroxy-3-methylbut-2-enyl diphosphate reductase (EC 1.17.7.4). Genes: ispH (LNTAR_05116, A6DLL0)
  dimethylallyl diphosphate + 2 oxidized [2Fe-2S]-[ferredoxin] + H2O = (2E)-4-hydroxy-3-methylbut-2-enyl diphosphate + 2 reduced [2Fe-2S]-[ferredoxin] + 2 H(+) [RHEA:24825]
  isopentenyl diphosphate + 2 oxidized [2Fe-2S]-[ferredoxin] + H2O = (2E)-4-hydroxy-3-methylbut-2-enyl diphosphate + 2 reduced [2Fe-2S]-[ferredoxin] + 2 H(+) [RHEA:24488]
